A KEGG organism pathway
Organism: Ectopseudomonas alcaliphila (Prokaryotes > Bacteria > other Gammaproteobacteria > Ectopseudomonas)
The steps and any description are KEGG's general ones. This genome's genes are matched to them by orthology.

## Genes
  UYA_05640: DNA polymerase III subunit epsilon [K02342; EC 2.7.7.7]
  UYA_13355: DNA polymerase III subunit epsilon [K02342; EC 2.7.7.7]
  UYA_19500: DNA polymerase III subunit epsilon [K02342; EC 2.7.7.7]
  UYA_21850: DNA polymerase III subunit epsilon [K02342; EC 2.7.7.7]
  UYA_24210: DNA polymerase III subunit epsilon [K02342; EC 2.7.7.7]
  UYA_16090: DNA polymerase III subunit alpha [K02337; EC 2.7.7.7]
  UYA_10445: hypothetical protein [K02343; EC 2.7.7.7]
  UYA_08480: DNA polymerase III subunit delta' [K02341; EC 2.7.7.7]
  UYA_19745: DNA polymerase III subunit delta [K02340; EC 2.7.7.7]
  UYA_18190: DNA polymerase III subunit chi [K02339; EC 2.7.7.7]
  UYA_00010: DNA polymerase III subunit beta [K02338; EC 2.7.7.7]
  UYA_03035: replicative DNA helicase [K02314; EC 5.6.2.3]
  UYA_21200: DNA primase [K02316; EC 2.7.7.101]
  UYA_06545: single-stranded DNA-binding protein [K03111]
  UYA_20645: single-stranded DNA-binding protein [K03111]
  UYA_13360: ribonuclease HI [K03469; EC 3.1.26.4]
  UYA_16095: ribonuclease HII [K03470; EC 3.1.26.4]
  UYA_00705: DNA polymerase I [K02335; EC 2.7.7.7]
  UYA_02020: DNA ligase B [K01972; EC 6.5.1.2]
  UYA_14585: DNA ligase (NAD(+)) LigA [K01972; EC 6.5.1.2]

The pathway described above: DNA replication - Ectopseudomonas alcaliphila
KEGG pathway pall03030
Class: Genetic Information Processing > Replication and repair

A complex network of interacting proteins and enzymes is required for DNA replication. Generally, DNA replication follows a multistep enzymatic pathway. At the DNA replication fork, a DNA helicase (DnaB or MCM complex) precedes the DNA synthetic machinery and unwinds the duplex parental DNA in cooperation with the SSB or RPA. On the leading strand, replication occurs continuously in a 5 to 3 direction, whereas on the lagging strand, DNA replication occurs discontinuously by synthesis and joining of short Okazaki fragments. In prokaryotes, the leading strand replication apparatus consists of a DNA polymerase (pol III core), a sliding clamp (beta), and a clamp loader (gamma delta complex). The DNA primase (DnaG) is needed to form RNA primers. Normally, during replication of the lagging-strand DNA template, an RNA primer is removed either by an RNase H or by the 5 to 3 exonuclease activity of DNA pol I, and the DNA ligase joins the Okazaki fragments. In eukaryotes, three DNA polymerases (alpha, delta, and epsilon) have been identified. DNA primase forms a permanent complex with DNA polymerase alpha. PCNA and RFC function as a clamp and a clamp loader. FEN 1 and RNase H1 remove the RNA from the Okazaki fragments and DNA ligase I joins the DNA.
